Organism: Mus musculus (translated from human by orthology)

Regulation collected from pathway and interaction resources:
1. Ar (Androgen receptor) regulates transcription of [this gene product] [HTRIdb; PMID 20610535]
2. Foxp3 (Forkhead box protein P3) regulates transcription of [this gene product] [HTRIdb; PMID 20554955]
3. Hif1a (Hypoxia-inducible factor 1-alpha) regulates transcription of [this gene product] [HTRIdb; PMID 19828020]

Target: Fkbp14
Identifier: P59024
Protein name: Peptidyl-prolyl cis-trans isomerase FKBP14